TRNA-queuosine biosynthesis in Vibrio gigantis

Class: tRNA modification. Proteins placed by automatic annotation (unreviewed entries).

Member: preQ1 synthase (EC 1.7.1.13). Genes: queF (F4W18_12230, A0A5M9P0G1)
  7-aminomethyl-7-carbaguanine + 2 NADP(+) = 7-cyano-7-carbaguanine + 2 NADPH + 3 H(+) [RHEA:13409]
Member: tRNA-guanosine(34) preQ1 transglycosylase (EC 2.4.2.29). Genes: tgt (F4W18_25105, A0A5M9N681)
  7-aminomethyl-7-carbaguanine + guanosine(34) in tRNA = 7-aminomethyl-7-carbaguanosine(34) in tRNA + guanine [RHEA:24104]
Member: S-adenosylmethionine:tRNA ribosyltransferase-isomerase (EC 2.4.99.17). Genes: queA (F4W18_25110, A0A5M9N1M4)
  7-aminomethyl-7-carbaguanosine(34) in tRNA + S-adenosyl-L-methionine = epoxyqueuosine(34) in tRNA + adenine + L-methionine + 2 H(+) [RHEA:32155]
Member: epoxyqueuosine reductase (EC 1.17.99.6). Genes: queG (F4W18_23920, A0A5M9N7R6)
  epoxyqueuosine(34) in tRNA + AH2 = queuosine(34) in tRNA + A + H2O [RHEA:32159]
